A KEGG organism pathway
Organism: Bifidobacterium pseudolongum (Prokaryotes > Bacteria > Actinomycetota > Bifidobacterium)
Genes are placed on KEGG's reference pathway by orthology. The organism may not use every step.

[Reactions]
* Enzyme N6-(dihydrolipoyl)lysine <=> Enzyme N6-(lipoyl)lysine. Enzyme N6-(dihydrolipoyl)lysine + NAD+ <=> Enzyme N6-(lipoyl)lysine + NADH + H+ (R07618, EC 1.8.1.4). Catalysed by dihydrolipoyl dehydrogenase: AH67_03835.
* Dihydrolipoylprotein <=> Lipoylprotein. Dihydrolipoylprotein + NAD+ <=> Lipoylprotein + NADH + H+ (R03815, EC 1.8.1.4). Catalysed by dihydrolipoyl dehydrogenase: AH67_03835.
* (R)-Lipoate => Lipoyl-AMP. ATP + (R)-Lipoate <=> Diphosphate + Lipoyl-AMP (R07770, EC 6.3.1.20). Catalysed by lipoate---protein ligase: AH67_07365.
* Octanoic acid => [Lipoyl-carrier protein E2]-N6-octanoyl-L-lysine. ATP + Octanoic acid + Lipoyl-carrier protein E2 <=> [Lipoyl-carrier protein E2]-N6-octanoyl-L-lysine + AMP + Diphosphate (R12429, EC 6.3.1.20). Catalysed by lipoate---protein ligase: AH67_07365.
* (R)-Lipoate => Lipoylprotein. ATP + (R)-Lipoate + Glycine cleavage system H <=> Lipoylprotein + AMP + Diphosphate (R12433, EC 6.3.1.20). Catalysed by lipoate---protein ligase: AH67_07365.
* Dihydrolipoate => Dihydrolipoyl-AMP. ATP + Dihydrolipoate <=> Dihydrolipoyl-AMP + Diphosphate (R12434). Catalysed by lipoate---protein ligase: AH67_07365.
* (R)-Lipoate => Enzyme N6-(lipoyl)lysine. ATP + (R)-Lipoate + Lipoyl-carrier protein E2 <=> Enzyme N6-(lipoyl)lysine + AMP + Diphosphate (R12449, EC 6.3.1.20). Catalysed by lipoate---protein ligase: AH67_07365.

[Other genes on the map]
* AH67_07395: glycine cleavage system protein H [K02437]

Name of this pathway: Lipoic acid metabolism - Bifidobacterium pseudolongum
KEGG pathway bpsp00785
Class: Metabolism > Metabolism of cofactors and vitamins
